LPS core biosynthesis in Novacetimonas cocois

Class: Bacterial outer membrane biogenesis. Proteins placed by automatic annotation (unreviewed entries).

Member: lipid IVA 3-deoxy-D-manno-octulosonic acid transferase (EC 2.4.99.12). Genes: NJLHNGOC_13465 (A0A365YRI7)
  lipid IVA (E. coli) + CMP-3-deoxy-beta-D-manno-octulosonate = alpha-Kdo-(2->6)-lipid IVA (E. coli) + CMP + H(+) [RHEA:28066]
